AMP biosynthesis via salvage pathway in Micromonospora globispora

Class: Purine metabolism. Proteins placed by automatic annotation (unreviewed entries).

Sub-pathway: AMP from ADP
Step 1 of 1: adenylate kinase (EC 2.7.4.3). Genes: adk (DLJ46_23050, A0A317K1J8)
  AMP + ATP = 2 ADP [RHEA:12973]

Sub-pathway: AMP from adenine
Step 1 of 1: adenine phosphoribosyltransferase (EC 2.4.2.7). Genes: apt (DLJ46_30790, A0A317JRX8)
  AMP + diphosphate = 5-phospho-alpha-D-ribose 1-diphosphate + adenine [RHEA:16609]
